Citrate cycle (TCA cycle) in Janthinobacterium sp. B9-8
Subsystem of KBase model GCF_000969645.2, a genome-scale metabolic model of Janthinobacterium sp. B9-8. It holds 11 reactions and 11 genes.
The model file names no subsystems; reactions are grouped by the subsystem or pathway that their identifiers have in BiGG, VMH, KEGG or MetaCyc, so a group may be only a fragment of its pathway.

reaction | equation | compartment | EC | gene rule | PMID
(S)-malate:NAD+ oxidoreductase | NAD + L-Malate <=> NADH + Oxaloacetate + H+ | cytosol | 1.1.1.299, 1.1.1.37 | VN23_RS10105 | -
acetyl-CoA:oxaloacetate C-acetyltransferase (thioester-hydrolysing) | H2O + Acetyl-CoA + Oxaloacetate => CoA + H+ + Citrate | cytosol | 2.3.3.1, 2.3.3.16, 2.3.3.3 | VN23_RS10070 | -
citrate hydro-lyase (cis-aconitate-forming) | Citrate <=> H2O + cis-Aconitate | cytosol | 4.2.1.3, 4.2.1.4 | VN23_RS06130 | -
isocitrate hydro-lyase (cis-aconitate-forming) | Isocitrate <=> H2O + cis-Aconitate | cytosol | 4.2.1.3 | VN23_RS06130 | -
Succinate:CoA ligase (ADP-forming) | ATP + CoA + Succinate <=> ADP + Phosphate + Succinyl-CoA | cytosol | 6.2.1.5 | VN23_RS10045 and VN23_RS11180 and VN23_RS10050 | -
succinyl-CoA:enzyme N6-(dihydrolipoyl)lysine S-succinyltransferase | Succinyl-CoA + Dihydrolipoamide <=> CoA + S-Succinyldihydrolipoamide | cytosol | 2.3.1.61 | VN23_RS10060 | -
3-Carboxy-1-hydroxypropyl-ThPP:lipoamde | Lipoamide + 3-Carboxy-1-hydroxypropyl-ThPP <=> TPP + S-Succinyldihydrolipoamide | cytosol | 1.2.4.2 | VN23_RS10065 | -
2-Oxoglutarate:Thiamin diphosphate 2-oxidoreductase(decarboxylating | 2-Oxoglutarate + TPP + H+ => CO2 + 3-Carboxy-1-hydroxypropyl-ThPP | cytosol | 1.2.4.2 | VN23_RS10065 | -
(S)-malate hydro-lyase (fumarate-forming) | L-Malate <=> H2O + Fumarate | cytosol | 4.2.1.2 | VN23_RS09325 or VN23_RS03440 | -
Isocitrate:NADP+ oxidoreductase (decarboxylating) | NADP + Isocitrate <=> NADPH + H+ + Oxalosuccinate | cytosol | 1.1.1.42 | VN23_RS15285 | -
oxalosuccinate carboxy-lyase (2-oxoglutarate-forming) | H+ + Oxalosuccinate => CO2 + 2-Oxoglutarate | cytosol | 1.1.1.42, 4.1.1.- | VN23_RS15285 | -